Reproductive meristem phase change

Organism: Ananas comosus
Source: Plant Reactome R-ACO-9608575; GO: vegetative to reproductive phase transition of meristem (GO:0010228)

Inferred computationally, by protein orthology, from the curated rice pathway; names of forms and residue numbers follow that pathway's proteins.

Parent pathway: Reproductive structure development

Steps (the source gives no order; links and order are inferred where one step's product is used by another):

Reaction 1: Localization of IDS1
Equation: LOC109719024 [cytosol] → LOC109719024 [nucleoplasm]
Leads to: step 3, step 4

Reaction 2: Localization of SNB
Equation: LOC109719024 [cytosol] → LOC109719024 [nucleoplasm]
Leads to: step 3, step 4

Reaction 3: IDS1:ASP1 complex formation
Equation: Aco013181.1.path1 + LOC109719024 → IDS1:ASP1 complex
Compartment: nucleoplasm
Where:
  IDS1:ASP1 complex = complex of Aco013181.1.path1, LOC109719024

Reaction 4: SNB:ASP1 complex formation
Equation: Aco013181.1.path1 + LOC109719024 → IDS1:ASP1 complex
Compartment: nucleoplasm

Reaction 5: Localization of SPL17
Equation: Aco018505.1.path1 [cytosol] → Aco018505.1.path1 [nucleoplasm]

Reaction 6: Localization of SPL14
Equation: Homologues of IPA1 (SPL14) [cytosol] → Homologues of IPA1 (SPL14) [nucleoplasm]
Where:
  Homologues of IPA1 (SPL14) = any of Aco018505.1.path1, LOC109725702

Reaction 7: Conversion of inactive cytokinin to active cytokinin
Equation: H2O + 9-ribosyl-trans-zeatin 5'-phosphate [cytosol] → trans-zeatin [cytosol] + D-ribose 5-phosphate [cytosol]
Catalyst: Homologues of LOG [cytosol], hydrolase activity, hydrolyzing N-glycosyl compounds (EC 3.2.2)
Where:
  D-ribose 5-phosphate = D-ribofuranose 5-phosphate(2-)
  Homologues of LOG = any of LOC109717062, LOC109721972

Reaction 8: Localization of AFB2
Equation: Homologues of AFB2 [cytosol] → Homologues of AFB2 [nucleoplasm]
Where:
  Homologues of AFB2 = any of Aco017824.1.path1, LOC109722968

Reaction 9: Localization of TIR1
Equation: Aco024729.1.path1 [cytosol] → Aco024729.1.path1 [nucleoplasm]

Participating genes (9): Aco013181.1.path1, Aco017824.1.path1, Aco018505.1.path1, Aco024729.1.path1, LOC109717062, LOC109719024, LOC109721972, LOC109722968, LOC109725702